Organism: Companilactobacillus alimentarius DSM 20249. Proteins placed by automatic annotation (unreviewed entries).

Sub-pathway: L-isoleucine from 2-oxobutanoate
Step 4 of 4: branched-chain-amino-acid transaminase (EC 2.6.1.42). Genes: LA20249_05645 (A0A2K9HL61)
  L-valine + 2-oxoglutarate = 3-methyl-2-oxobutanoate + L-glutamate [RHEA:24813]
  L-leucine + 2-oxoglutarate = 4-methyl-2-oxopentanoate + L-glutamate [RHEA:18321]
  L-isoleucine + 2-oxoglutarate = (S)-3-methyl-2-oxopentanoate + L-glutamate [RHEA:24801]

Pathway: L-isoleucine biosynthesis (amino-acid biosynthesis) in Companilactobacillus alimentarius DSM 20249.
